A KEGG organism pathway
Organism: Candidatus Viadribacter manganicus (Prokaryotes > Bacteria > Alphaproteobacteria > Viadribacter)
Genes are placed on KEGG's reference pathway by orthology. The organism may not use every step.

Genes
- ATE48_11895: hypothetical protein [K10979]
- ATE48_11890: hypothetical protein [K01971; EC 6.5.1.1]

Name of this pathway: Non-homologous end-joining - Candidatus Viadribacter manganicus
KEGG pathway cbot03450
Class: Genetic Information Processing > Replication and repair
